Pathway: Nucleotide excision repair - Aliarcobacter cryaerophilus
KEGG pathway acre03420
Organism: Aliarcobacter cryaerophilus (Prokaryotes > Bacteria > Campylobacterota > Aliarcobacter)
Derived from the reference map by orthology, which does not show that the pathway is active here.
Class: Genetic Information Processing > Replication and repair

[Genes]
- mfd (ACRYA_0411): transcription-repair coupling factor [K03723; EC 5.6.2.4]
- uvrA (ACRYA_0903): UvrABC nucleotide excision repair complex, subunit UvrA [K03701]
- uvrB (ACRYA_0609): UvrABC nucleotide excision repair complex, subunit UvrB [K03702]
- uvrC (ACRYA_1252): UvrABC nucleotide excision repair complex, subunit UvrC [K03703]
- ACRYA_0195: UvrD/REP family helicase [K03657; EC 5.6.2.4]
- rep (ACRYA_1209): ATP-dependent DNA helicase [K03657; EC 5.6.2.4]
- ACRYA_1698: UvrD/REP family helicase [K03657; EC 5.6.2.4]
- ligA (ACRYA_0815): DNA ligase, NAD-dependent [K01972; EC 6.5.1.2]
